Kaladp0034s0004 targets
Kalanchoe laxiflora, PlantRegMap

Method: promoter scan with the factor's binding motif, no further support

Genes with the motif in their promoter (349):
Kaladp0024s0791, Kaladp0048s0309, Kaladp0011s1240, Kaladp0008s0799, Kaladp0011s1082, Kaladp0163s0001, Kaladp0095s0353, Kaladp0043s0220, Kaladp0095s0193, Kaladp0011s0234, Kaladp0058s0516, Kaladp0044s0081, Kaladp0058s0280, Kaladp0037s0236, Kaladp0071s0166, Kaladp0095s0553, Kaladp0048s0802, Kaladp0011s0298, Kaladp0016s0121, Kaladp0076s0105, Kaladp0056s0086, Kaladp0042s0215, Kaladp0045s0377, Kaladp0042s0140, Kaladp0037s0501,
Kaladp0656s0001, Kaladp0053s0267, Kaladp0010s0111, Kaladp0515s0192, Kaladp0043s0122, Kaladp0757s0002, Kaladp0029s0060, Kaladp0101s0258, Kaladp0427s0024, Kaladp0050s0309, Kaladp0076s0127, Kaladp0023s0046, Kaladp0809s0116, Kaladp0059s0109, Kaladp0034s0090, Kaladp0192s0004, Kaladp0059s0323, Kaladp0011s0690, Kaladp0047s0038, Kaladp0019s0086, Kaladp0033s0028, Kaladp0039s0097, Kaladp0016s0346, Kaladp0098s0144, Kaladp0060s0451,
Kaladp0047s0213, Kaladp0048s0792, Kaladp0071s0061, Kaladp0076s0320, Kaladp0053s0597, Kaladp0099s0142, Kaladp0060s0069, Kaladp0076s0175, Kaladp0019s0019, Kaladp0039s0083, Kaladp0967s0009, Kaladp0024s0144, Kaladp0085s0037, Kaladp0018s0109, Kaladp0087s0020, Kaladp0072s0051, Kaladp0043s0268, Kaladp0024s0181, Kaladp0666s0040, Kaladp0747s0019, Kaladp0068s0062, Kaladp0064s0137, Kaladp0081s0159, Kaladp0076s0222, Kaladp0042s0292,
Kaladp0472s0036, Kaladp0515s0227, Kaladp0039s0177, Kaladp0032s0003, Kaladp0001s0169, Kaladp0016s0258, Kaladp0037s0129, Kaladp0032s0315, Kaladp0048s0821, Kaladp0083s0025, Kaladp0057s0138, Kaladp0062s0174, Kaladp0791s0003, Kaladp0809s0072, Kaladp0026s0114, Kaladp0969s0002, Kaladp0011s1007, Kaladp0048s0492, Kaladp0213s0001, Kaladp0867s0034, Kaladp0054s0041, Kaladp0038s0032, Kaladp0045s0313, Kaladp0039s0067, Kaladp0060s0007,
Kaladp0011s1005, Kaladp0037s0087, Kaladp0040s0075, Kaladp0028s0090, Kaladp0080s0092, Kaladp0036s0172, Kaladp0053s0397, Kaladp0658s0001, Kaladp0059s0151, Kaladp0038s0097, Kaladp0056s0038, Kaladp0082s0181, Kaladp0048s0956, Kaladp0004s0011, Kaladp0076s0255, Kaladp0103s0020, Kaladp0015s0042, Kaladp0095s0344, Kaladp0047s0052, Kaladp1310s0014, Kaladp0029s0153, Kaladp0095s0332, Kaladp0093s0076, Kaladp0048s0125, Kaladp0039s0612,
Kaladp0032s0103, Kaladp0094s0026, Kaladp0674s0140, Kaladp0006s0094, Kaladp0053s0641, Kaladp0964s0009, Kaladp0095s0745, Kaladp0008s0650, Kaladp0062s0119, Kaladp0095s0355, Kaladp1006s0012, Kaladp0550s0052, Kaladp0084s0029, Kaladp0003s0011, Kaladp0022s0038, Kaladp0019s0026, Kaladp0008s0770, Kaladp0192s0024, Kaladp0049s0038, Kaladp0075s0031, Kaladp0011s0114, Kaladp0040s0532, Kaladp0095s0492, Kaladp0026s0107, Kaladp0008s0101,
Kaladp0044s0059, Kaladp0674s0101, Kaladp0076s0296, Kaladp0045s0006, Kaladp0056s0037, Kaladp0395s0003, Kaladp0058s0213, Kaladp0061s0057, Kaladp0008s0862, Kaladp0071s0206, Kaladp0047s0251, Kaladp0011s0123, Kaladp0674s0079, Kaladp0037s0403, Kaladp0046s0257, Kaladp0008s0069, Kaladp0027s0011, Kaladp0080s0070, Kaladp0047s0152, Kaladp0024s0728, Kaladp0059s0011, Kaladp0099s0099, Kaladp0424s0012, Kaladp0033s0287, Kaladp0032s0206,
Kaladp0779s0005, Kaladp0042s0119, Kaladp0029s0124, Kaladp0001s0227, Kaladp0091s0079, Kaladp0053s0171, Kaladp0092s0185, Kaladp0091s0015, Kaladp0011s0975, Kaladp0808s0031, Kaladp0024s0409, Kaladp0024s0550, Kaladp0808s0032, Kaladp0071s0469, Kaladp0060s0294, Kaladp0055s0035, Kaladp0051s0074, Kaladp0496s0004, Kaladp0058s0582, Kaladp0038s0136, Kaladp0010s0085, Kaladp0049s0021, Kaladp0018s0226, Kaladp0060s0236, Kaladp0272s0002,
Kaladp0011s0219, Kaladp0040s0367, Kaladp0059s0206, Kaladp0099s0041, Kaladp0008s0410, Kaladp0024s0479, Kaladp0008s0681, Kaladp0043s0109, Kaladp0095s0653, Kaladp0058s0628, Kaladp0047s0188, Kaladp0055s0358, Kaladp0040s0618, Kaladp1129s0009, Kaladp0024s0717, Kaladp0071s0257, Kaladp0955s0011, Kaladp0039s0140, Kaladp0084s0087, Kaladp0021s0010, Kaladp0809s0023, Kaladp0042s0321, Kaladp0024s0706, Kaladp0039s0610, Kaladp0083s0038,
Kaladp0048s0026, Kaladp0515s0129, Kaladp0964s0018, Kaladp0055s0196, Kaladp0071s0021, Kaladp0079s0086, Kaladp0060s0008, Kaladp0210s0003, Kaladp0046s0307, Kaladp0095s0350, Kaladp0039s0210, Kaladp0012s0080, Kaladp0053s0282, Kaladp0008s0682, Kaladp0060s0368, Kaladp0037s0165, Kaladp0671s0027, Kaladp0426s0002, Kaladp0384s0001, Kaladp0011s0365, Kaladp0042s0046, Kaladp0022s0033, Kaladp0766s0005, Kaladp0011s0794, Kaladp0472s0023,
Kaladp0008s0630, Kaladp0095s0746, Kaladp0060s0419, Kaladp0080s0138, Kaladp0666s0023, Kaladp0037s0379, Kaladp0011s0217, Kaladp0437s0002, Kaladp0517s0006, Kaladp0058s0324, Kaladp0060s0070, Kaladp0026s0053, Kaladp0011s1217, Kaladp0056s0029, Kaladp0095s0388, Kaladp0008s0670, Kaladp0071s0440, Kaladp0076s0426, Kaladp0008s0030, Kaladp0072s0045, Kaladp0034s0067, Kaladp0902s0011, Kaladp0048s0724, Kaladp0056s0072, Kaladp0065s0016,
Kaladp0070s0047, Kaladp0019s0109, Kaladp0055s0183, Kaladp0046s0058, Kaladp0033s0330, Kaladp0039s0566, Kaladp0060s0448, Kaladp0045s0266, Kaladp0070s0168, Kaladp0050s0167, Kaladp0076s0014, Kaladp0955s0017, Kaladp0036s0192, Kaladp0088s0083, Kaladp0008s0618, Kaladp0047s0177, Kaladp0090s0032, Kaladp0018s0259, Kaladp0076s0114, Kaladp0099s0096, Kaladp0011s1180, Kaladp0002s0094, Kaladp0864s0002, Kaladp0095s0313, Kaladp0019s0131,
Kaladp0082s0102, Kaladp0082s0216, Kaladp0088s0078, Kaladp0039s0409, Kaladp0027s0057, Kaladp0040s0257, Kaladp0011s1251, Kaladp0066s0048, Kaladp0015s0034, Kaladp0056s0028, Kaladp0058s0281, Kaladp0033s0331, Kaladp0043s0175, Kaladp0044s0032, Kaladp0063s0060, Kaladp0011s0213, Kaladp0011s0989, Kaladp0048s0081, Kaladp0001s0070, Kaladp0040s0338, Kaladp0011s0042, Kaladp0015s0019, Kaladp0062s0134, Kaladp0063s0004, Kaladp0867s0050,
Kaladp0034s0131, Kaladp0024s0106, Kaladp0024s0888, Kaladp0058s0653, Kaladp0039s0356, Kaladp0049s0005, Kaladp0033s0334, Kaladp0066s0047, Kaladp0262s0024, Kaladp0087s0029, Kaladp0872s0020, Kaladp0060s0200, Kaladp0024s0474, Kaladp0073s0086, Kaladp0082s0022, Kaladp0074s0047, Kaladp0055s0108, Kaladp1221s0026, Kaladp0044s0091, Kaladp0037s0074, Kaladp1222s0031, Kaladp0096s0006, Kaladp0024s0825, Kaladp0067s0214
